GMP biosynthesis in Kosakonia cowanii JCM 10956 = DSM 18146

Class: Purine metabolism. Proteins placed by automatic annotation (unreviewed entries).

Sub-pathway: GMP from XMP (L-Gln route)
Step 1 of 1: GMP synthase (glutamine-hydrolyzing) (EC 6.3.5.2). Genes: guaA (BWI95_00250, A0A807LBH3)
  XMP + L-glutamine + ATP + H2O = GMP + L-glutamate + AMP + diphosphate + 2 H(+) [RHEA:11680]
